L-phenylalanine biosynthesis in Penicillium solitum

Class: Amino-acid biosynthesis. Proteins placed by automatic annotation (unreviewed entries).

Sub-pathway: phenylpyruvate from prephenate
Step 1 of 1: prephenate dehydratase (EC 4.2.1.51). Genes: PENSOL_c019G02952 (A0A1V6R2N9)
  prephenate + H(+) = 3-phenylpyruvate + CO2 + H2O [RHEA:21648]
